Organism: Daucus carota
Source: MapMan bin assignment (PLAZA 5.0)

Genes assigned to this bin (1):
- DCAR_014158

MapMan bin: Protein modification > targeting peptide maturation > endomembrane system > gamma secretase complex > component NCT
Identifier: 18.11.1.5.2
Parent bin: Protein modification > targeting peptide maturation > endomembrane system > gamma secretase complex
